# Phytohormone action > brassinosteroid > biosynthesis > steroid 5-alpha-reductase (DET2)

Organism: Punica granatum
Source: MapMan bin assignment (PLAZA 5.0)

Genes assigned to this bin (1):
- PGR031G1704

Identifier: 11.3.1.3
Parent bin: Phytohormone action > brassinosteroid > biosynthesis
